Organism: Pseudofrankia inefficax EuI1c, genome GCF_000166135.1 (Actinomycetota); 9 of 11 orthologous groups of one pathway present.

- MurA, UDP-N-acetylglucosamine enolpyruvyl transferase (COG0766; EC 2.5.1.7): FRAEUI1C_RS04750 (WP_232425295.1, 424 aa), FRAEUI1C_RS05250 (WP_041260178.1, 452 aa)
- MurC, UDP-N-acetylmuramate-alanine ligase (COG0773; EC 6.3.2.8): FRAEUI1C_RS11835 (WP_232425391.1, 515 aa)
- MurD, UDP-N-acetylmuramoylalanine-D-glutamate ligase (COG0771; EC 6.3.2.9): FRAEUI1C_RS11820 (WP_049807161.1, 494 aa)
- MurE, UDP-N-acetylmuramyl tripeptide synthase (COG0769; EC 6.3.2.13): FRAEUI1C_RS11805 (WP_013423526.1, 522 aa), FRAEUI1C_RS33940 (WP_013427916.1, 433 aa)
- MurF, UDP-N-acetylmuramyl pentapeptide synthase (COG0770; EC 6.3.2.10): FRAEUI1C_RS11810 (WP_013423527.1, 493 aa)
- Rfe, UDP-N-acetylmuramyl pentapeptide phosphotransferase/UDP-N-acetylglucosamine-1-phosphate transferase (COG0472; EC 2.7.8.13): FRAEUI1C_RS04660 (WP_013422125.1, 381 aa), FRAEUI1C_RS11220 (WP_013423414.1, 401 aa), FRAEUI1C_RS11815 (WP_013423528.1, 357 aa)
- MurG, UDP-N-acetylglucosamine:LPS N-acetylglucosamine transferase (COG0707; EC 2.4.1.227): FRAEUI1C_RS11830 (WP_013423531.1, 376 aa), FRAEUI1C_RS34255 (WP_041262152.1, 378 aa), FRAEUI1C_RS39065 (WP_013424924.1, 630 aa)
- DdlA, D-alanine-D-alanine ligase (COG1181; EC 6.3.2.4): FRAEUI1C_RS05255 (WP_013422240.1, 374 aa), FRAEUI1C_RS23250 (WP_013425798.1, 318 aa)
- Alr, Alanine racemase (COG0787; EC 5.1.1.1): FRAEUI1C_RS30760 (WP_013427292.1, 388 aa)
Not found in this genome: MurB (COG0812), MurI (COG0796)

Pathway or system: Mureine biosynthesis.
